Methylamine degradation in Dyadobacter psychrotolerans

Class: One-carbon metabolism. Proteins placed by automatic annotation (unreviewed entries).

Other members. Genes: E0F88_30195 (A0A4R5DCL5), E0F88_19345 (A0A4R5DME0), E0F88_00425 (A0A4R5DZC9)
